One subsystem of EMBL GEMs Saccharopolyspora rectivirgula DSM 43747, a genome-scale metabolic model of Saccharopolyspora rectivirgula DSM 43747: 4 reactions and 1 gene.
The model file names no subsystems; reactions are grouped by the subsystem or pathway that their identifiers have in BiGG, VMH, KEGG or MetaCyc, so a group may be only a fragment of its pathway.

1. 3 Hydroxyacyl ACPCoA Transacylase
   (R)-3-Hydroxytetradecanoyl-[acyl-carrier protein] + Coenzyme A ⇌ Acyl carrier protein + (R)-3-hydroxytetradecanoyl-coa  (cytosol)

2. 3 Hydroxyacyl ACPCoA Transacylase
   (R)-3-Hydroxyhexanoyl-[acyl-carrier protein] + Coenzyme A ⇌ Acyl carrier protein + (R)-Hydroxyhexanoyl-CoA  (cytosol)

3. 3R  3 Hydroxyacyl CoANADP oxidoreductase, EC 1.1.1.36
   3-Oxohexanoyl-CoA + H+ + Nicotinamide adenine dinucleotide phosphate - reduced ⇌ Nicotinamide adenine dinucleotide phosphate + (R)-Hydroxyhexanoyl-CoA  (cytosol)
   Genes: WP_029721410.1

4. 3R  3 Hydroxyacyl CoANADP oxidoreductase, EC 1.1.1.36
   3-Oxotetradecanoyl-CoA + H+ + Nicotinamide adenine dinucleotide phosphate - reduced ⇌ Nicotinamide adenine dinucleotide phosphate + (R)-3-hydroxytetradecanoyl-coa  (cytosol)
   Genes: WP_029721410.1

Subsystem: PHAs Metabolism